# Redox homeostasis > ascorbate-based redox regulation > ascorbate metabolism > L-galactose biosynthesis pathway

Organism: Zoysia japonica ssp. nagirizaki
Source: MapMan bin assignment (PLAZA 5.0)

Redox homeostasis > ascorbate-based redox regulation > ascorbate metabolism > L-galactose biosynthesis pathway > phosphomannose isomerase (PMI) (2):
- Zjn_sc00043.1.g00130.1.am.mkhc
- Zjn_sc00096.1.g01890.1.am.mkhc

Redox homeostasis > ascorbate-based redox regulation > ascorbate metabolism > L-galactose biosynthesis pathway > GDP-D-mannose pyrophosphorylase (VTC1) (3):
- Zjn_sc00002.1.g06750.1.sm.mkhc
- Zjn_sc00003.1.g05360.1.sm.mkhc
- Zjn_sc00040.1.g05120.1.am.mkhc

Redox homeostasis > ascorbate-based redox regulation > ascorbate metabolism > L-galactose biosynthesis pathway > GDP-D-mannose-epimerase (GME) (2):
Zjn_sc00080.1.g00360.1.sm.mkhc Zjn_sc00033.1.g02230.1.am.mkhc

Redox homeostasis > ascorbate-based redox regulation > ascorbate metabolism > L-galactose biosynthesis pathway > GDP-L-galactose phosphorylase (VTC2/5) (2):
- Zjn_sc00028.1.g00830.1.sm.mkhc
- Zjn_sc00097.1.g00180.1.sm.mkhc

Redox homeostasis > ascorbate-based redox regulation > ascorbate metabolism > L-galactose biosynthesis pathway > L-galactose-1-phosphate phosphatase (VTC4) (1):
Zjn_sc00019.1.g00610.1.sm.mkhc

Redox homeostasis > ascorbate-based redox regulation > ascorbate metabolism > L-galactose biosynthesis pathway > L-galactose dehydrogenase (GalDH) (1):
Zjn_sc00055.1.g00930.1.sm.mkhc

Redox homeostasis > ascorbate-based redox regulation > ascorbate metabolism > L-galactose biosynthesis pathway > L-galactono-1,4-lactone dehydrogenase (GLDH) (1):
Zjn_sc00028.1.g02880.1.am.mkhc

Identifier: 10.5.6.1
Parent bin: Redox homeostasis > ascorbate-based redox regulation > ascorbate metabolism
Child terms with annotated genes: Redox homeostasis > ascorbate-based redox regulation > ascorbate metabolism > L-galactose biosynthesis pathway > phosphomannose isomerase (PMI) (2); Redox homeostasis > ascorbate-based redox regulation > ascorbate metabolism > L-galactose biosynthesis pathway > GDP-D-mannose pyrophosphorylase (VTC1) (3); Redox homeostasis > ascorbate-based redox regulation > ascorbate metabolism > L-galactose biosynthesis pathway > GDP-D-mannose-epimerase (GME) (2); Redox homeostasis > ascorbate-based redox regulation > ascorbate metabolism > L-galactose biosynthesis pathway > GDP-L-galactose phosphorylase (VTC2/5) (2); Redox homeostasis > ascorbate-based redox regulation > ascorbate metabolism > L-galactose biosynthesis pathway > L-galactose-1-phosphate phosphatase (VTC4) (1); Redox homeostasis > ascorbate-based redox regulation > ascorbate metabolism > L-galactose biosynthesis pathway > L-galactose dehydrogenase (GalDH) (1); Redox homeostasis > ascorbate-based redox regulation > ascorbate metabolism > L-galactose biosynthesis pathway > L-galactono-1,4-lactone dehydrogenase (GLDH) (1)
